Organism: Desulforamulus hydrothermalis Lam5 = DSM 18033. Proteins placed by automatic annotation (unreviewed entries).

Sub-pathway: 5-aminolevulinate from L-glutamyl-tRNA(Glu)
Step 1 of 2: glutamyl-tRNA reductase (EC 1.2.1.70). Genes: hemA (DESHY_10150, K8DX37)
  (S)-4-amino-5-oxopentanoate + tRNA(Glu) + NADP(+) = L-glutamyl-tRNA(Glu) + NADPH + H(+) [RHEA:12344]
Step 2 of 2: glutamate-1-semialdehyde 2,1-aminomutase (EC 5.4.3.8). Genes: hemL (DESHY_10158, K8E6B0)
  (S)-4-amino-5-oxopentanoate = 5-aminolevulinate [RHEA:14265]

Sub-pathway: coproporphyrinogen-III from 5-aminolevulinate
Step 1 of 4: porphobilinogen synthase (EC 4.2.1.24). Genes: hemB (DESHY_10154, K8DWZ1)
  2 5-aminolevulinate = porphobilinogen + 2 H2O + H(+) [RHEA:24064]

Pathway: protoporphyrin-IX biosynthesis (porphyrin-containing compound metabolism) in Desulforamulus hydrothermalis Lam5 = DSM 18033.
